Organism: Tarenaya hassleriana
Source: MapMan bin assignment (PLAZA 5.0)

Genes assigned to this bin (1):
- THA.LOC104826779

MapMan bin: Protein biosynthesis > ribosome biogenesis > small ribosomal subunit (SSU) > SSU processome > pre-40S ribosomal subunit nuclear assembly > assembly factor (RRP5)
Identifier: 17.1.3.2.1.9
Parent bin: Protein biosynthesis > ribosome biogenesis > small ribosomal subunit (SSU) > SSU processome > pre-40S ribosomal subunit nuclear assembly
